Clusters of the STRING functional association network
Organism: Pseudomonas koreensis
Each line gives the genes, then the name.

ANH97902.1 (Hydroxyacid dehydrogenase); ANH97903.1 (Hypothetical protein); ANH97904.1 (Isochorismatase); ANH97905.1 (4-oxalocrotonate tautomerase); ANH97906.1 (Hypothetical protein) -> Mixed, incl. Glyoxylate reductase activity, and Isochorismatase family
ANH96836.1 (Hypothetical protein); ANH96837.1 (Hypothetical protein); ANH96838.1 (2-methylisocitrate lyase); ANH96839.1 (Extensin); ANH97926.1 (Hypothetical protein); ANH98104.1 (Dehydrogenase); ANH98750.1 (RNA signal recognition particle); ANH98751.1 (Hypothetical protein); ANH98752.1 (Hypothetical protein); ANH98898.1 (Hypothetical protein); ANH99135.1 (Vanillate O-demethylase oxidoreductase VanB); ANH99136.1 (ADP-ribosylglycohydrolase); ANH99137.1 (Urease-associated protein); ANH99158.1 (Glyoxalase); ANH99569.1 (RNA polymerase subunit sigma-24); ANH99570.1 (Dehydrogenase); ANH99571.1 (DUF4440 domain-containing protein); ANH99572.1 (GNAT family acetyltransferase); ANH99573.1 (Pyridoxamine 5'-phosphate oxidase) -> Mixed, incl. YCII-related domain, and Thiazole synthase activity
ANH97926.1 (Hypothetical protein); ANH98104.1 (Dehydrogenase); ANH98898.1 (Hypothetical protein); ANH99135.1 (Vanillate O-demethylase oxidoreductase VanB); ANH99136.1 (ADP-ribosylglycohydrolase); ANH99137.1 (Urease-associated protein); ANH99158.1 (Glyoxalase); ANH99569.1 (RNA polymerase subunit sigma-24); ANH99570.1 (Dehydrogenase); ANH99571.1 (DUF4440 domain-containing protein); ANH99572.1 (GNAT family acetyltransferase); ANH99573.1 (Pyridoxamine 5'-phosphate oxidase) -> Mixed, incl. YCII-related domain, and Thiazole synthase activity
ANH99569.1 (RNA polymerase subunit sigma-24); ANH99570.1 (Dehydrogenase); ANH99571.1 (DUF4440 domain-containing protein); ANH99572.1 (GNAT family acetyltransferase); ANH99573.1 (Pyridoxamine 5'-phosphate oxidase) -> Mixed, incl. Coenzyme F420 binding, and Domain of unknown function (DUF4440)
ANH95846.1 (4,5-dioxygenase); ANH95847.1 (Aldehyde-activating protein); ANH96456.1 (NADPH:quinone reductase); ANH96458.1 (Transcriptional regulator); ANH96459.1 (MFS transporter); ANH97139.1 (Hypothetical protein); ANH97140.1 (AAA family ATPase); ANH97141.1 (Hypothetical protein); ANH97351.1 (Hypothetical protein); ANH97352.1 (Thioesterase); ANH97353.1 (Thioesterase); ANH97354.1 (Dienelactone hydrolase); ANH97629.1 (Glutathione S-transferase); ANH97645.1 (Glutathione S-transferase); ANH97673.1 (Hypothetical protein); ANH97674.1 (Hypothetical protein); ANH97859.1 (Transcriptional regulator); ANH97990.1 (S-(hydroxymethyl)glutathione synthase); ANH98000.1 (Hypothetical protein); ANH98001.1 (Cell division protein ZipA); ANH98199.1 (Hypothetical protein); ANH98200.1 (TetR family transcriptional regulator); ANH98374.1 (Hypothetical protein); ANH98376.1 (NIPSNAP family containing protein); ANH98552.1 (Glutathione S-transferase); ANH99044.1 (Hydrolase); ANH99045.1 (TetR family transcriptional regulator); ANH99145.1 (TetR family transcriptional regulator); ANH99146.1 (Glucose 1-dehydrogenase); ANH99147.1 (Disulfide bond formation protein DsbA); ANH99311.1 (TetR family transcriptional regulator); ANH99313.1 (SDR family oxidoreductase); ANH99433.1 (ABC transporter permease); ANH99434.1 (ABC transporter); ANH99435.1 (Glutathione S-transferase); ANH99436.1 (Cysteine protease); ANH99586.1 (Glutathione transferase GstA); ANH99668.1 (Glutathione S-transferase); ANI00860.1 (FAD-binding oxidoreductase); ANI00861.1 (Glutathione S-transferase); ANI00862.1 (LysR family transcriptional regulator) -> Mixed, incl. Glutathione metabolic process, and Bacterial regulatory proteins, tetR family
ANH95846.1 (4,5-dioxygenase); ANH96456.1 (NADPH:quinone reductase); ANH96458.1 (Transcriptional regulator); ANH96459.1 (MFS transporter); ANH97859.1 (Transcriptional regulator); ANH98000.1 (Hypothetical protein); ANH98001.1 (Cell division protein ZipA); ANH98199.1 (Hypothetical protein); ANH98200.1 (TetR family transcriptional regulator); ANH98374.1 (Hypothetical protein); ANH98376.1 (NIPSNAP family containing protein); ANH98552.1 (Glutathione S-transferase); ANH99044.1 (Hydrolase); ANH99045.1 (TetR family transcriptional regulator); ANH99145.1 (TetR family transcriptional regulator); ANH99146.1 (Glucose 1-dehydrogenase); ANH99147.1 (Disulfide bond formation protein DsbA); ANH99311.1 (TetR family transcriptional regulator); ANH99313.1 (SDR family oxidoreductase); ANI00860.1 (FAD-binding oxidoreductase); ANI00861.1 (Glutathione S-transferase); ANI00862.1 (LysR family transcriptional regulator) -> Mixed, incl. Bacterial regulatory proteins, tetR family, and Lead ion binding
ANH95846.1 (4,5-dioxygenase); ANH98199.1 (Hypothetical protein); ANH98200.1 (TetR family transcriptional regulator); ANH98552.1 (Glutathione S-transferase); ANH99044.1 (Hydrolase); ANH99045.1 (TetR family transcriptional regulator); ANH99145.1 (TetR family transcriptional regulator); ANH99146.1 (Glucose 1-dehydrogenase); ANH99147.1 (Disulfide bond formation protein DsbA); ANH99311.1 (TetR family transcriptional regulator); ANH99313.1 (SDR family oxidoreductase); ANI00860.1 (FAD-binding oxidoreductase); ANI00861.1 (Glutathione S-transferase); ANI00862.1 (LysR family transcriptional regulator) -> Mixed, incl. Bacterial regulatory proteins, tetR family, and Gas transport
ANH98199.1 (Hypothetical protein); ANH98200.1 (TetR family transcriptional regulator); ANI00860.1 (FAD-binding oxidoreductase); ANI00861.1 (Glutathione S-transferase); ANI00862.1 (LysR family transcriptional regulator) -> Mixed, incl. Gas transport, and Glutathione S-transferase, N-terminal domain
rnr (Ribonuclease R); ANH96449.1 (Kinase); ANH96572.1 (Hypothetical protein); ANH96793.1 (Sodium:proton antiporter); rnd (Ribonuclease D); ANH97149.1 (ATP-dependent RNA helicase HrpA); aqpZ (Aquaporin Z); ANH97156.1 (Multidrug ABC transporter ATP-binding protein); ANH97157.1 (Peptidylprolyl isomerase); ANH97158.1 (3-oxoadipate enol-lactonase); ANH97159.1 (LysR family transcriptional regulator); ANH97160.1 (3-phosphoglycerate kinase); azoR-2 (FMN-dependent NADH-azoreductase); ANH97162.1 (Hypothetical protein); ANH97163.1 (Mechanosensitive ion channel protein MscS); ANH97164.1 (RNA helicase); ANH97680.1 (Hypothetical protein); lpxH (UDP-2,3-diacylglucosamine diphosphatase); ANH97741.1 (Peptidylprolyl isomerase); ANH97812.1 (Hypothetical protein); ANH97853.1 (Peptidylprolyl isomerase); ANH98528.1 (Hypothetical protein); ANH98627.1 (Methyltransferase); cobB-2 (NAD-dependent deacetylase); ANH99111.1 (Hypothetical protein); ANH99112.1 (Helicase); ANH99452.1 (Histidine kinase); alaS (alanine--tRNA ligase); ANH99751.1 (Hypothetical protein); ANH99823.1 (Toxin); ANI00001.1 (Lysine methyltransferase); ANI00140.1 (Histone deacetylase superfamily protein); ANI00142.1 (DEAD/DEAH box helicase); ANI00143.1 (Drug/metabolite exporter YedA); ANI00144.1 (AsnC family transcriptional regulator); ANI00157.1 (ATP-dependent helicase HrpB); rhlE (DEAD/DEAH box helicase); ANI00666.1 (Peptidylprolyl isomerase); rph (Ribonuclease PH) -> Mixed, incl. Helicase activity, and Rotamase
ANH99044.1 (Hydrolase); ANH99045.1 (TetR family transcriptional regulator); ANH99145.1 (TetR family transcriptional regulator); ANH99146.1 (Glucose 1-dehydrogenase); ANH99147.1 (Disulfide bond formation protein DsbA); ANH99311.1 (TetR family transcriptional regulator); ANH99313.1 (SDR family oxidoreductase) -> Mixed, incl. DSBA-like thioredoxin domain, and Bacterial regulatory proteins, tetR family
rnr (Ribonuclease R); ANH96449.1 (Kinase); ANH96572.1 (Hypothetical protein); ANH96793.1 (Sodium:proton antiporter); rnd (Ribonuclease D); ANH97149.1 (ATP-dependent RNA helicase HrpA); aqpZ (Aquaporin Z); ANH97163.1 (Mechanosensitive ion channel protein MscS); ANH97164.1 (RNA helicase); ANH97680.1 (Hypothetical protein); lpxH (UDP-2,3-diacylglucosamine diphosphatase); ANH97741.1 (Peptidylprolyl isomerase); ANH97812.1 (Hypothetical protein); ANH97853.1 (Peptidylprolyl isomerase); ANH98528.1 (Hypothetical protein); ANH98627.1 (Methyltransferase); cobB-2 (NAD-dependent deacetylase); ANH99111.1 (Hypothetical protein); ANH99112.1 (Helicase); ANH99452.1 (Histidine kinase); alaS (alanine--tRNA ligase); ANH99751.1 (Hypothetical protein); ANH99823.1 (Toxin); ANI00001.1 (Lysine methyltransferase); ANI00140.1 (Histone deacetylase superfamily protein); ANI00142.1 (DEAD/DEAH box helicase); ANI00143.1 (Drug/metabolite exporter YedA); ANI00144.1 (AsnC family transcriptional regulator); ANI00157.1 (ATP-dependent helicase HrpB); rhlE (DEAD/DEAH box helicase); ANI00666.1 (Peptidylprolyl isomerase); rph (Ribonuclease PH) -> Mixed, incl. Helicase activity, and Exoribonuclease activity, producing 5-phosphomonoesters
ANH96449.1 (Kinase); ANH96793.1 (Sodium:proton antiporter); aqpZ (Aquaporin Z); ANH97680.1 (Hypothetical protein); ANH97812.1 (Hypothetical protein); ANH97853.1 (Peptidylprolyl isomerase); ANH98627.1 (Methyltransferase); cobB-2 (NAD-dependent deacetylase); ANH99111.1 (Hypothetical protein); ANH99112.1 (Helicase); ANH99452.1 (Histidine kinase); alaS (alanine--tRNA ligase); ANH99751.1 (Hypothetical protein); ANH99823.1 (Toxin); ANI00001.1 (Lysine methyltransferase); ANI00140.1 (Histone deacetylase superfamily protein); ANI00666.1 (Peptidylprolyl isomerase) -> Mixed, incl. Adaptive Immune System, and Deacetylase activity
ANH97859.1 (Transcriptional regulator); ANH98000.1 (Hypothetical protein); ANH98001.1 (Cell division protein ZipA); ANH98374.1 (Hypothetical protein); ANH98376.1 (NIPSNAP family containing protein) -> Mixed, incl. Lead ion binding, and AAA domain
ANH95847.1 (Aldehyde-activating protein); ANH97139.1 (Hypothetical protein); ANH97140.1 (AAA family ATPase); ANH97141.1 (Hypothetical protein); ANH97351.1 (Hypothetical protein); ANH97352.1 (Thioesterase); ANH97353.1 (Thioesterase); ANH97354.1 (Dienelactone hydrolase); ANH97629.1 (Glutathione S-transferase); ANH97645.1 (Glutathione S-transferase); ANH97673.1 (Hypothetical protein); ANH97674.1 (Hypothetical protein); ANH97990.1 (S-(hydroxymethyl)glutathione synthase); ANH99433.1 (ABC transporter permease); ANH99434.1 (ABC transporter); ANH99435.1 (Glutathione S-transferase); ANH99436.1 (Cysteine protease); ANH99586.1 (Glutathione transferase GstA); ANH99668.1 (Glutathione S-transferase) -> Mixed, incl. Glutathione metabolic process, and Glutathione-dependent formaldehyde-activating enzyme
ANH97629.1 (Glutathione S-transferase); ANH97645.1 (Glutathione S-transferase); ANH99433.1 (ABC transporter permease); ANH99434.1 (ABC transporter); ANH99435.1 (Glutathione S-transferase); ANH99436.1 (Cysteine protease); ANH99586.1 (Glutathione transferase GstA); ANH99668.1 (Glutathione S-transferase) -> Glutathione S-transferase, N-terminal domain, and Glutathione S-transferase, N-terminal domain
ANH97680.1 (Hypothetical protein); ANH97812.1 (Hypothetical protein); cobB-2 (NAD-dependent deacetylase); alaS (alanine--tRNA ligase); ANH99751.1 (Hypothetical protein); ANI00001.1 (Lysine methyltransferase); ANI00140.1 (Histone deacetylase superfamily protein) -> Mixed, incl. Deacetylase activity, and DHHA1 domain
ANH95847.1 (Aldehyde-activating protein); ANH97139.1 (Hypothetical protein); ANH97140.1 (AAA family ATPase); ANH97141.1 (Hypothetical protein); ANH97990.1 (S-(hydroxymethyl)glutathione synthase) -> Glutathione-dependent formaldehyde-activating enzyme, and ATPase, AAA-type, core
ANH96461.1 (2OG-Fe(II) oxygenase); ANH97355.1 (Hypothetical protein); ANH97356.1 (Peroxiredoxin); ANH97357.1 (5-oxo-L-prolinase); ANH97596.1 (Quercetin 2,3-dioxygenase); ANH97826.1 (MATE family efflux transporter); ANH97972.1 (Hydrolase); ANI00939.1 (Thiol-disulfide oxidoreductase); ANH98331.1 (Hypothetical protein); ANH98599.1 (Hypothetical protein); ANH98600.1 (Arylesterase); ANH98844.1 (Methylase); ANH98845.1 (Hypothetical protein); ANH98883.1 (Hydrolase); ANH98884.1 (Amidohydrolase); ANH98885.1 (Antibiotic biosynthesis monooxygenase); ANH98886.1 (LysR family transcriptional regulator); ANH98887.1 (LysR family transcriptional regulator); ANH98889.1 (Transcriptional regulator); ANH98892.1 (Quercetin 2,3-dioxygenase); ANH99131.1 (MATE family efflux transporter); ANH99264.1 (Dioxygenase); ANI01044.1 (Multidrug transporter NorM) -> Mixed, incl. Oxidoreductase activity, acting on single donors with incorporation of molecular oxygen, and MatE
ANH96461.1 (2OG-Fe(II) oxygenase); ANH97355.1 (Hypothetical protein); ANH97356.1 (Peroxiredoxin); ANH97357.1 (5-oxo-L-prolinase); ANH97596.1 (Quercetin 2,3-dioxygenase); ANH97972.1 (Hydrolase); ANH98331.1 (Hypothetical protein); ANH98599.1 (Hypothetical protein); ANH98600.1 (Arylesterase); ANH98883.1 (Hydrolase); ANH98884.1 (Amidohydrolase); ANH98885.1 (Antibiotic biosynthesis monooxygenase); ANH98886.1 (LysR family transcriptional regulator); ANH98887.1 (LysR family transcriptional regulator); ANH98889.1 (Transcriptional regulator); ANH98892.1 (Quercetin 2,3-dioxygenase); ANH99264.1 (Dioxygenase) -> Mixed, incl. Pirin, and Isochorismatase family
ANH97355.1 (Hypothetical protein); ANH97596.1 (Quercetin 2,3-dioxygenase); ANH97972.1 (Hydrolase); ANH98331.1 (Hypothetical protein); ANH98892.1 (Quercetin 2,3-dioxygenase); ANH99264.1 (Dioxygenase) -> Pirin, and Ferrous iron binding
ANH98883.1 (Hydrolase); ANH98884.1 (Amidohydrolase); ANH98885.1 (Antibiotic biosynthesis monooxygenase); ANH98886.1 (LysR family transcriptional regulator); ANH98887.1 (LysR family transcriptional regulator); ANH98889.1 (Transcriptional regulator) -> Mixed, incl. DoxX, and Pyridine-containing compound catabolic process
ANH97826.1 (MATE family efflux transporter); ANI00939.1 (Thiol-disulfide oxidoreductase); ANH98844.1 (Methylase); ANH98845.1 (Hypothetical protein); ANH99131.1 (MATE family efflux transporter); ANI01044.1 (Multidrug transporter NorM) -> MatE, and Peptidyl-glutamic acid modification
ANH96208.1 (Hypothetical protein); ANH97038.1 (Alkene reductase); ANH97039.1 (Arabinose transporter permease); ANH97040.1 (Transcriptional regulator); ANH97041.1 (ACP phosphodiesterase); ANH97318.1 (MFS transporter); ANH98255.1 (Two-component sensor histidine kinase); ANH98256.1 (Protein kinase); ANH98257.1 (Hypothetical protein); ANI00953.1 (HxlR family transcriptional regulator); ANH98258.1 (MFS transporter); ANH98259.1 (Hypothetical protein); ANH98336.1 (Sugar transporter); ANH98337.1 (Hypothetical protein); ANH98338.1 (Hypothetical protein); ANH98339.1 (Transcriptional regulator ArgP); ANH98340.1 (Hypothetical protein); ANH98341.1 (Hypothetical protein); ANH99286.1 (Acetyltransferase); ANH99709.1 (3-beta hydroxysteroid dehydrogenase); ANH99710.1 (Hypothetical protein) -> Mixed, incl. Suppression of phagosomal maturation, and Vacuole
ANH96208.1 (Hypothetical protein); ANH97318.1 (MFS transporter); ANH98255.1 (Two-component sensor histidine kinase); ANH98256.1 (Protein kinase); ANH98257.1 (Hypothetical protein); ANI00953.1 (HxlR family transcriptional regulator); ANH98258.1 (MFS transporter); ANH98259.1 (Hypothetical protein); ANH99286.1 (Acetyltransferase); ANH99709.1 (3-beta hydroxysteroid dehydrogenase); ANH99710.1 (Hypothetical protein) -> Mostly uncharacterized, incl. Vacuole, and Detection of visible light
ANH98255.1 (Two-component sensor histidine kinase); ANH98256.1 (Protein kinase); ANH98257.1 (Hypothetical protein); ANI00953.1 (HxlR family transcriptional regulator); ANH98258.1 (MFS transporter); ANH98259.1 (Hypothetical protein) -> Mixed, incl. Vacuole, and Detection of visible light
ANH96208.1 (Hypothetical protein); ANH97318.1 (MFS transporter); ANH99286.1 (Acetyltransferase); ANH99709.1 (3-beta hydroxysteroid dehydrogenase); ANH99710.1 (Hypothetical protein) -> NmrA-like family, and Suppression of phagosomal maturation
ANH98336.1 (Sugar transporter); ANH98337.1 (Hypothetical protein); ANH98338.1 (Hypothetical protein); ANH98339.1 (Transcriptional regulator ArgP); ANH98340.1 (Hypothetical protein); ANH98341.1 (Hypothetical protein) -> Mixed, incl. Protein of unknown function (DUF805), and Carbohydrate transmembrane transporter activity
ANH95844.1 (LysR family transcriptional regulator); ANH95914.1 (LysR family transcriptional regulator); ANH96010.1 (Transcriptional regulator); ANH96013.1 (Transcriptional regulator); ANH96097.1 (LysR family transcriptional regulator); ANH96209.1 (LysR family transcriptional regulator); ANH96280.1 (LysR family transcriptional regulator); ANH96340.1 (LysR family transcriptional regulator); ANH96359.1 (LysR family transcriptional regulator); ANH96457.1 (LysR family transcriptional regulator); ANH96473.1 (LysR family transcriptional regulator); ANH96492.1 (LysR family transcriptional regulator); ANH96502.1 (LysR family transcriptional regulator); ANH96694.1 (LysR family transcriptional regulator); ANH96710.1 (LysR family transcriptional regulator); ANH96717.1 (LysR family transcriptional regulator); ANH97002.1 (LysR family transcriptional regulator); ANH97134.1 (LysR family transcriptional regulator); ANH97175.1 (LysR family transcriptional regulator); ANH97182.1 (LysR family transcriptional regulator); ANH97315.1 (Transcriptional regulator); ANH97476.1 (LysR family transcriptional regulator); ANH97617.1 (LysR family transcriptional regulator); ANH97660.1 (LysR family transcriptional regulator); ANH97699.1 (LysR family transcriptional regulator); ANH97700.1 (LysR family transcriptional regulator); ANH97847.1 (LysR family transcriptional regulator); ANH97894.1 (LysR family transcriptional regulator); ANH97897.1 (LysR family transcriptional regulator); ANH97914.1 (LysR family transcriptional regulator); ANH97998.1 (LysR family transcriptional regulator); ANH98014.1 (LysR family transcriptional regulator); ANH98043.1 (LysR family transcriptional regulator); ANH98157.1 (LysR family transcriptional regulator); ANH98222.1 (LysR family transcriptional regulator); ANH98254.1 (LysR family transcriptional regulator); ANH98480.1 (LysR family transcriptional regulator); ANH98612.1 (LysR family transcriptional regulator); ANH98645.1 (LysR family transcriptional regulator); ANH98706.1 (LysR family transcriptional regulator); ANH98715.1 (Transcriptional regulator CynR); ANH98729.1 (LysR family transcriptional regulator); ANH98778.1 (LysR family transcriptional regulator); ANH98880.1 (LysR family transcriptional regulator); ANH98894.1 (LysR family transcriptional regulator); ANH98908.1 (LysR family transcriptional regulator); ANH99271.1 (LysR family transcriptional regulator); ANH99555.1 (LysR family transcriptional regulator); ANH99585.1 (LysR family transcriptional regulator); ANH99708.1 (LysR family transcriptional regulator); ANH99712.1 (LysR family transcriptional regulator); ANH99828.1 (LysR family transcriptional regulator); ANH99866.1 (LysR family transcriptional regulator); ANI00371.1 (LysR family transcriptional regulator); ANI01041.1 (LysR family transcriptional regulator); ANI00655.1 (LysR family transcriptional regulator); ANI00701.1 (LysR family transcriptional regulator); ANI00795.1 (LysR family transcriptional regulator) -> LysR substrate binding domain
ANH95844.1 (LysR family transcriptional regulator); ANH95914.1 (LysR family transcriptional regulator); ANH96010.1 (Transcriptional regulator); ANH96013.1 (Transcriptional regulator); ANH96097.1 (LysR family transcriptional regulator); ANH96209.1 (LysR family transcriptional regulator); ANH96280.1 (LysR family transcriptional regulator); ANH96340.1 (LysR family transcriptional regulator); ANH96359.1 (LysR family transcriptional regulator); ANH96457.1 (LysR family transcriptional regulator); ANH96492.1 (LysR family transcriptional regulator); ANH96502.1 (LysR family transcriptional regulator); ANH96694.1 (LysR family transcriptional regulator); ANH96710.1 (LysR family transcriptional regulator); ANH96717.1 (LysR family transcriptional regulator); ANH97002.1 (LysR family transcriptional regulator); ANH97134.1 (LysR family transcriptional regulator); ANH97175.1 (LysR family transcriptional regulator); ANH97182.1 (LysR family transcriptional regulator); ANH97315.1 (Transcriptional regulator); ANH97476.1 (LysR family transcriptional regulator); ANH97617.1 (LysR family transcriptional regulator); ANH97699.1 (LysR family transcriptional regulator); ANH97700.1 (LysR family transcriptional regulator); ANH97894.1 (LysR family transcriptional regulator); ANH97897.1 (LysR family transcriptional regulator); ANH97914.1 (LysR family transcriptional regulator); ANH97998.1 (LysR family transcriptional regulator); ANH98014.1 (LysR family transcriptional regulator); ANH98043.1 (LysR family transcriptional regulator); ANH98157.1 (LysR family transcriptional regulator); ANH98222.1 (LysR family transcriptional regulator); ANH98254.1 (LysR family transcriptional regulator); ANH98480.1 (LysR family transcriptional regulator); ANH98612.1 (LysR family transcriptional regulator); ANH98645.1 (LysR family transcriptional regulator); ANH98706.1 (LysR family transcriptional regulator); ANH98715.1 (Transcriptional regulator CynR); ANH98729.1 (LysR family transcriptional regulator); ANH98880.1 (LysR family transcriptional regulator); ANH98894.1 (LysR family transcriptional regulator); ANH98908.1 (LysR family transcriptional regulator); ANH99271.1 (LysR family transcriptional regulator); ANH99555.1 (LysR family transcriptional regulator); ANH99585.1 (LysR family transcriptional regulator); ANH99708.1 (LysR family transcriptional regulator); ANH99712.1 (LysR family transcriptional regulator); ANH99828.1 (LysR family transcriptional regulator); ANH99866.1 (LysR family transcriptional regulator); ANI00371.1 (LysR family transcriptional regulator); ANI01041.1 (LysR family transcriptional regulator); ANI00655.1 (LysR family transcriptional regulator); ANI00701.1 (LysR family transcriptional regulator) -> LysR substrate binding domain
ANH95844.1 (LysR family transcriptional regulator); ANH95914.1 (LysR family transcriptional regulator); ANH96010.1 (Transcriptional regulator); ANH96013.1 (Transcriptional regulator); ANH96097.1 (LysR family transcriptional regulator); ANH96209.1 (LysR family transcriptional regulator); ANH96280.1 (LysR family transcriptional regulator); ANH96340.1 (LysR family transcriptional regulator); ANH96359.1 (LysR family transcriptional regulator); ANH96457.1 (LysR family transcriptional regulator); ANH96502.1 (LysR family transcriptional regulator); ANH96694.1 (LysR family transcriptional regulator); ANH96717.1 (LysR family transcriptional regulator); ANH97002.1 (LysR family transcriptional regulator); ANH97134.1 (LysR family transcriptional regulator); ANH97175.1 (LysR family transcriptional regulator); ANH97182.1 (LysR family transcriptional regulator); ANH97315.1 (Transcriptional regulator); ANH97476.1 (LysR family transcriptional regulator); ANH97617.1 (LysR family transcriptional regulator); ANH97699.1 (LysR family transcriptional regulator); ANH97894.1 (LysR family transcriptional regulator); ANH97897.1 (LysR family transcriptional regulator); ANH97914.1 (LysR family transcriptional regulator); ANH98014.1 (LysR family transcriptional regulator); ANH98043.1 (LysR family transcriptional regulator); ANH98157.1 (LysR family transcriptional regulator); ANH98222.1 (LysR family transcriptional regulator); ANH98254.1 (LysR family transcriptional regulator); ANH98480.1 (LysR family transcriptional regulator); ANH98612.1 (LysR family transcriptional regulator); ANH98645.1 (LysR family transcriptional regulator); ANH98715.1 (Transcriptional regulator CynR); ANH98729.1 (LysR family transcriptional regulator); ANH98880.1 (LysR family transcriptional regulator); ANH98894.1 (LysR family transcriptional regulator); ANH98908.1 (LysR family transcriptional regulator); ANH99271.1 (LysR family transcriptional regulator); ANH99585.1 (LysR family transcriptional regulator); ANH99708.1 (LysR family transcriptional regulator); ANH99828.1 (LysR family transcriptional regulator); ANH99866.1 (LysR family transcriptional regulator); ANI00371.1 (LysR family transcriptional regulator); ANI01041.1 (LysR family transcriptional regulator); ANI00655.1 (LysR family transcriptional regulator); ANI00701.1 (LysR family transcriptional regulator) -> Bacterial regulatory helix-turn-helix protein, lysR family
ANH95844.1 (LysR family transcriptional regulator); ANH96010.1 (Transcriptional regulator); ANH96013.1 (Transcriptional regulator); ANH96097.1 (LysR family transcriptional regulator); ANH96209.1 (LysR family transcriptional regulator); ANH96280.1 (LysR family transcriptional regulator); ANH96340.1 (LysR family transcriptional regulator); ANH96359.1 (LysR family transcriptional regulator); ANH96694.1 (LysR family transcriptional regulator); ANH96717.1 (LysR family transcriptional regulator); ANH97002.1 (LysR family transcriptional regulator); ANH97175.1 (LysR family transcriptional regulator); ANH97182.1 (LysR family transcriptional regulator); ANH97476.1 (LysR family transcriptional regulator); ANH97617.1 (LysR family transcriptional regulator); ANH97699.1 (LysR family transcriptional regulator); ANH97894.1 (LysR family transcriptional regulator); ANH97897.1 (LysR family transcriptional regulator); ANH98014.1 (LysR family transcriptional regulator); ANH98043.1 (LysR family transcriptional regulator); ANH98222.1 (LysR family transcriptional regulator); ANH98480.1 (LysR family transcriptional regulator); ANH98645.1 (LysR family transcriptional regulator); ANH98715.1 (Transcriptional regulator CynR); ANH98729.1 (LysR family transcriptional regulator); ANH98894.1 (LysR family transcriptional regulator); ANH98908.1 (LysR family transcriptional regulator); ANH99271.1 (LysR family transcriptional regulator); ANH99585.1 (LysR family transcriptional regulator); ANH99708.1 (LysR family transcriptional regulator); ANH99828.1 (LysR family transcriptional regulator); ANH99866.1 (LysR family transcriptional regulator); ANI00371.1 (LysR family transcriptional regulator); ANI01041.1 (LysR family transcriptional regulator); ANI00655.1 (LysR family transcriptional regulator) -> Bacterial regulatory helix-turn-helix protein, lysR family
